Organism: Plasmodium falciparum. Proteins placed by automatic annotation (unreviewed entries).

Other members. Genes: gtpcycI (O97071)

Pathway: 7,8-dihydroneopterin triphosphate biosynthesis (cofactor biosynthesis) in Plasmodium falciparum.
